One subsystem of EMBL GEMs Gramella flava JLT2011, a genome-scale metabolic model of Gramella flava JLT2011: 119 reactions and 96 genes.
The model file names no subsystems; reactions are grouped by the subsystem or pathway that their identifiers have in BiGG, VMH, KEGG or MetaCyc, so a group may be only a fragment of its pathway.

1. 4-amino-4-deoxychorismate synthase, EC 2.6.1.85
   Chorismate + L-Glutamine → 4-amino-4-deoxychorismate + L-Glutamate  (cytosol)
   Genes: WP_083642703.1 and WP_083643241.1

2. 4-aminobenzoate synthase, EC 4.1.3.38
   4-amino-4-deoxychorismate → 4-Aminobenzoate + H+ + Pyruvate  (cytosol)
   Genes: WP_083643054.1

3. Dihydropteroate synthase, EC 2.5.1.15
   4-Aminobenzoate + 6-hydroxymethyl-dihydropterin pyrophosphate → Dihydropteroate + Diphosphate  (cytosol)
   Genes: WP_083644672.1

4. Dihydrofolate synthase, EC 6.3.2.17
   ATP + Dihydropteroate + L-Glutamate → ADP + 7,8-Dihydrofolate + H+ + Phosphate  (cytosol)
   Genes: WP_083645959.1

5. Dihydrofolate reductase, EC 1.5.1.3
   7,8-Dihydrofolate + H+ + NADPH ⇌ NADP+ + 5,6,7,8-Tetrahydrofolate  (cytosol)
   Genes: WP_083644516.1

6. 1-deoxy-D-xylulose 5-phosphate synthase, EC 2.2.1.7
   Glyceraldehyde 3-phosphate + H+ + Pyruvate → CO2 + 1-deoxy-D-xylulose 5-phosphate  (cytosol)
   Genes: WP_083644088.1

7. 1-deoxy-D-xylulose reductoisomerase, EC 1.1.1.267
   1-deoxy-D-xylulose 5-phosphate + H+ + NADPH → 2-C-methyl-D-erythritol 4-phosphate + NADP+  (cytosol)

8. 2-C-methyl-D-erythritol 4-phosphate cytidylyltransferase, EC 2.7.7.60
   2-C-methyl-D-erythritol 4-phosphate + CTP + H+ → 4-(cytidine 5'-diphospho)-2-C-methyl-D-erythritol + Diphosphate  (cytosol)

9. 4-(cytidine 5'-diphospho)-2-C-methyl-D-erythritol kinase, EC 2.7.1.148
   4-(cytidine 5'-diphospho)-2-C-methyl-D-erythritol + ATP → 2-phospho-4-(cytidine 5'-diphospho)-2-C-methyl-D-erythritol + ADP + H+  (cytosol)

10. 2-C-methyl-D-erythritol 2,4-cyclodiphosphate synthase, EC 4.6.1.12
   2-phospho-4-(cytidine 5'-diphospho)-2-C-methyl-D-erythritol → 2-C-methyl-D-erythritol 2,4-cyclodiphosphate + CMP  (cytosol)

11. 2C-methyl-D-erythritol 2,4 cyclodiphosphate dehydratase
   2-C-methyl-D-erythritol 2,4-cyclodiphosphate + NADH → 1-hydroxy-2-methyl-2-(E)-butenyl 4-diphosphate + H2O + NAD+  (cytosol)
   Genes: WP_083642595.1

12. 1-hydroxy-2-methyl-2-(E)-butenyl 4-diphosphate reductase (dmpp), EC 1.17.1.2
   H+ + 1-hydroxy-2-methyl-2-(E)-butenyl 4-diphosphate + NADH → Dimethylallyl diphosphate + H2O + NAD+  (cytosol)
   Genes: WP_083645845.1

13. Dimethylallyltranstransferase, EC 2.5.1.1
   Dimethylallyl diphosphate + Isopentenyl diphosphate → Geranyl diphosphate + Diphosphate  (cytosol)
   Genes: WP_083643726.1 or WP_083644581.1

14. Geranyltranstransferase, EC 2.5.1.10
   Geranyl diphosphate + Isopentenyl diphosphate → Farnesyl diphosphate + Diphosphate  (cytosol)
   Genes: WP_083643726.1 or WP_083644581.1

15. Heme O synthase, EC 2.5.1.-
   Farnesyl diphosphate + H2O + Protoheme → Heme O + Diphosphate  (cytosol)
   Genes: WP_083646062.1

16. Octaprenyl pyrophosphate synthase, EC 2.5.1.90
   Farnesyl diphosphate + 5 Isopentenyl diphosphate → All-trans-Octaprenyl diphosphate + 5 Diphosphate  (cytosol)
   Genes: WP_083644581.1

17. 1,4-dihydroxy-2-naphthoate octaprenyltransferase
   1,4-Dihydroxy-2-naphthoate + All-trans-Octaprenyl diphosphate → 2-Demethylmenaquinone 8 + CO2 + H+ + Diphosphate  (cytosol)
   Genes: WP_083644917.1

18. S-adenosylmethione:2-demethylmenaquinone methyltransferase
   2-Demethylmenaquinone 8 + S-Adenosyl-L-methionine → S-Adenosyl-L-homocysteine + H+ + Menaquinone 8  (cytosol)
   Genes: WP_083644657.1

19. L-aspartate oxidase
   L-Aspartate + Menaquinone 8 → H+ + Iminoaspartate + Menaquinol 8  (cytosol)
   Genes: WP_083643981.1

20. Quinolinate synthase, EC 2.5.1.72
   Dihydroxyacetone phosphate + Iminoaspartate → 2 H2O + Phosphate + Quinolinate  (cytosol)

21. Nicotinate-nucleotide diphosphorylase (carboxylating), EC 2.4.2.19
   2 H+ + 5-Phospho-alpha-D-ribose 1-diphosphate + Quinolinate → CO2 + Nicotinate D-ribonucleotide + Diphosphate  (cytosol)
   Genes: WP_083645336.1

22. 1,4-dihydroxy-2-naphthoate octaprenyltransferase, EC 2.5.1.74
   1,4-Dihydroxy-2-naphthoate + H+ + All-trans-Octaprenyl diphosphate → 2-Demethylmenaquinol 8 + CO2 + Diphosphate  (cytosol)
   Genes: WP_083644917.1

23. S-adenosylmethione:2-demthylmenaquinole methyltransferase (menaquinone 8), EC 2.1.1.163
   2-Demethylmenaquinol 8 + S-Adenosyl-L-methionine → S-Adenosyl-L-homocysteine + H+ + Menaquinol 8  (cytosol)
   Genes: WP_083644262.1 or WP_083644637.1 or WP_083644657.1

24. Undecaprenyl diphosphate synthase, EC 2.5.1, 2.5.1.31, 2.5.1.
   Farnesyl diphosphate + 8 Isopentenyl diphosphate → 8 Diphosphate + Undecaprenyl diphosphate  (cytosol)
   Genes: WP_083644459.1

25. Isopentenyl-diphosphate D-isomerase, EC 5.3.3.2
   Isopentenyl diphosphate ⇌ Dimethylallyl diphosphate  (cytosol)
   Genes: WP_083644872.1

26. 1-hydroxy-2-methyl-2-(E)-butenyl 4-diphosphate reductase (ipdp), EC 1.17.1.2
   H+ + 1-hydroxy-2-methyl-2-(E)-butenyl 4-diphosphate + NADH → H2O + Isopentenyl diphosphate + NAD+  (cytosol)
   Genes: WP_083645845.1

27. Pyridoxine 5'-phosphate synthase
   1-deoxy-D-xylulose 5-phosphate + NAD+ + O-Phospho-4-hydroxy-L-threonine → CO2 + H+ + 2 H2O + NADH + Pyridoxine 5'-phosphate + Phosphate  (cytosol)
   Genes: WP_083643975.1 or (WP_083643975.1 and WP_083644463.1)

28. Pyridoxine 5'-phosphate oxidase, EC 1.4.3.5
   O2 + Pyridoxine 5'-phosphate → Hydrogen peroxide + Pyridoxal 5'-phosphate  (cytosol)
   Genes: WP_083645835.1

29. D-alanine transaminase
   D-Alanine + Pyridoxal 5'-phosphate → Pyridoxamine 5'-phosphate + Pyruvate  (cytosol)
   Genes: WP_083644959.1

30. Hypothetical enyme, EC 3.1.3.74
   H2O + Pyridoxamine 5'-phosphate → Phosphate + Pyridoxamine  (cytosol)

31. Pyridoxamine 5'-phosphate oxidase, EC 1.4.3.5
   H2O + O2 + Pyridoxamine 5'-phosphate → Hydrogen peroxide + Ammonium + Pyridoxal 5'-phosphate  (cytosol)
   Genes: WP_083645835.1

32. Alanine transaminase
   L-Alanine + Pyridoxal 5'-phosphate → Pyridoxamine 5'-phosphate + Pyruvate  (cytosol)
   Genes: WP_083644959.1

33. Pyridoxal 5-phosphate phosphatase, EC 3.1.3.74
   H2O + Pyridoxal 5'-phosphate → Phosphate + Pyridoxal  (cytosol)
   Genes: WP_083644879.1

34. Pyridoxal kinase, EC 2.7.1.35
   ATP + Pyridoxal → ADP + H+ + Pyridoxal 5'-phosphate  (cytosol)

35. Gamma-glutamylcysteine synthetase, EC 6.3.2.2
   ATP + L-Cysteine + L-Glutamate → ADP + Gamma-L-Glutamyl-L-cysteine + H+ + Phosphate  (cytosol)

36. Glutathione synthetase, EC 6.3.2.3
   ATP + Gamma-L-Glutamyl-L-cysteine + Glycine → ADP + Reduced glutathione + H+ + Phosphate  (cytosol)
   Genes: WP_083646248.1

37. Glutathione oxidoreductase, EC 1.8.1.7
   Oxidized glutathione + H+ + NADPH ⇌ 2 Reduced glutathione + NADP+  (cytosol)
   Genes: WP_083645666.1

38. Glutamyl-tRNA synthetase, EC 6.1.1.24
   ATP + L-Glutamate + TRNA (Glu) → AMP + L-Glutamyl-tRNA(Glu) + Diphosphate  (cytosol)
   Genes: WP_083643909.1

39. Glutamyl-tRNA reductase, EC 1.2.1.70
   L-Glutamyl-tRNA(Glu) + H+ + NADPH → L-Glutamate 1-semialdehyde + NADP+ + TRNA (Glu)  (cytosol)
   Genes: WP_083643839.1

40. Glutamate-1-semialdehyde aminotransferase, EC 5.4.3.8
   L-Glutamate 1-semialdehyde ⇌ 5-Amino-4-oxopentanoate  (cytosol)
   Genes: WP_083644484.1

41. Porphobilinogen synthase, EC 4.2.1.24
   2 5-Amino-4-oxopentanoate → H+ + 2 H2O + Porphobilinogen  (cytosol)
   Genes: WP_083643845.1

42. Hydroxymethylbilane synthase, EC 4.3.1.8
   H2O + 4 Porphobilinogen → Hydroxymethylbilane + 4 Ammonium  (cytosol)
   Genes: WP_083643840.1

43. Uroporphyrinogen-III synthase, EC 4.2.1.75
   Hydroxymethylbilane → H2O + Uroporphyrinogen III  (cytosol)
   Genes: WP_083644559.1

44. Uroporphyrinogen methyltransferase, EC 2.1.1.107
   2 S-Adenosyl-L-methionine + Uroporphyrinogen III → 2 S-Adenosyl-L-homocysteine + Dihydrosirohydrochlorin + H+  (cytosol)
   Genes: WP_083644559.1 or WP_083644560.1

45. Sirohydrochlorin dehydrogenase (NAD), EC 1.3.1.76
   Dihydrosirohydrochlorin + NAD+ → H+ + NADH + Sirohydrochlorin  (cytosol)
   Genes: WP_083644560.1

46. Sirohydrochlorin ferrochelatase, EC 4.99.1.4
   Fe2+ + Sirohydrochlorin → 3 H+ + Siroheme  (cytosol)
   Genes: WP_083644560.1

47. Uroporphyrinogen decarboxylase (uroporphyrinogen III), EC 4.1.1.37
   4 H+ + Uroporphyrinogen III → 4 CO2 + Coproporphyrinogen III  (cytosol)
   Genes: WP_083643842.1

48. Coproporphyrinogen oxidase (O2 required), EC 1.3.3.3
   Coproporphyrinogen III + 2 H+ + O2 → 2 CO2 + 2 H2O + Protoporphyrinogen IX  (cytosol)
   Genes: WP_083643844.1 or WP_083644314.1

49. Protoporphyrinogen oxidase (aerobic), EC 1.3.3.4
   1.5 O2 + Protoporphyrinogen IX → 3 H2O + Protoporphyrin  (cytosol)
   Genes: WP_083643033.1 or WP_083643833.1

50. Ferrochelatase, EC 4.99.1.1
   Fe2+ + Protoporphyrin → 2 H+ + Protoheme  (cytosol)
   Genes: WP_083643836.1

51. Oxygen Independent coproporphyrinogen-III oxidase, EC 1.3.99.22
   2 S-Adenosyl-L-methionine + Coproporphyrinogen III → 2 CO2 + 2 5'-Deoxyadenosine + 2 L-Methionine + Protoporphyrinogen IX  (cytosol)
   Genes: WP_083644125.1

52. 5'-deoxyadenosine nuclosidase
   5'-Deoxyadenosine + H2O → 5'-deoxyribose + Adenine  (cytosol)

53. O-Phospho-4-hydroxy-L-threonine:2-oxoglutarate aminotransferase, EC 2.6.1.52
   L-Glutamate + 2-Oxo-3-hydroxy-4-phosphobutanoate ⇌ 2-Oxoglutarate + O-Phospho-4-hydroxy-L-threonine  (cytosol)

54. 4-Hydroxy-L-threonine synthase, EC 4.2.3.1
   H2O + O-Phospho-4-hydroxy-L-threonine → 4-Hydroxy-L-threonine + Phosphate  (cytosol)
   Genes: WP_083642463.1

55. 4-Hydroxy-L-threonine kinase, EC 2.7.1
   4-Hydroxy-L-threonine + ATP → ADP + H+ + O-Phospho-4-hydroxy-L-threonine  (cytosol)

56. Aspartate 1-decarboxylase, EC 4.1.1.15
   L-Aspartate + H+ → Beta-Alanine + CO2  (cytosol)
   Genes: WP_083644201.1 or WP_083644988.1

57. Pantothenate synthase, EC 6.3.2.1
   Beta-Alanine + ATP + (R)-Pantoate → AMP + H+ + (R)-Pantothenate + Diphosphate  (cytosol)
   Genes: WP_083644202.1

58. Pantothenate kinase, EC 2.7.1.33
   ATP + (R)-Pantothenate → D-4'-Phosphopantothenate + ADP + H+  (cytosol)
   Genes: WP_083643584.1 or WP_083646135.1

59. Phosphopantothenate-cysteine ligase, EC 6.3.2.5
   D-4'-Phosphopantothenate + CTP + L-Cysteine → N-((R)-4-Phosphopantothenoyl)-L-cysteine + CMP + H+ + Diphosphate  (cytosol)
   Genes: WP_083643013.1

60. Phosphopantothenoylcysteine decarboxylase, EC 4.1.1.36
   N-((R)-4-Phosphopantothenoyl)-L-cysteine + H+ → CO2 + Pantetheine 4'-phosphate  (cytosol)
   Genes: WP_083643013.1

61. Pantetheine-phosphate adenylyltransferase, EC 2.7.7.3
   ATP + H+ + Pantetheine 4'-phosphate → Dephospho-CoA + Diphosphate  (cytosol)
   Genes: WP_083643253.1

62. Dephospho-CoA kinase, EC 2.7.1.24
   ATP + Dephospho-CoA → ADP + CoA + H+  (cytosol)
   Genes: WP_083643002.1

63. L-aspartate oxidase
   L-Aspartate + Ubiquinone-8 → H+ + Iminoaspartate + Ubiquinol-8  (cytosol)
   Genes: WP_083643981.1

64. L-aspartate oxidase, EC 1.5.99
   L-Aspartate + Fumarate → H+ + Iminoaspartate + Succinate  (cytosol)
   Genes: WP_083643981.1

65. L-aspartate oxidase, EC 1.4.3.16
   L-Aspartate + O2 → H+ + Hydrogen peroxide + Iminoaspartate  (cytosol)
   Genes: WP_083643981.1

66. Biotin synthase (ala-L producing)
   L-Cysteine + Dethiobiotin → L-Alanine + Biotin + 2 H+  (cytosol)
   Genes: WP_083644225.1

67. Biotin synthase, EC 2.8.1.6
   Dethiobiotin + 2 Sulfur ⇌ Biotin + Hydrogen sulfide  (cytosol)

68. Biotin synthase, EC 2.8.1.6
   S-Adenosyl-L-methionine + Dethiobiotin + Sulfur → Biotin + 5'-Deoxyadenosine + H+ + L-Methionine  (cytosol)
   Genes: WP_083644225.1

69. 3,4-Dihydroxy-2-butanone-4-phosphate synthase, EC 4.1.99.12
   D-Ribulose 5-phosphate → 3,4-dihydroxy-2-butanone 4-phosphate + Formate + H+  (cytosol)
   Genes: WP_083642737.1

70. Riboflavin synthase, EC 2.5.1.78
   4-(1-D-Ribitylamino)-5-aminouracil + 3,4-dihydroxy-2-butanone 4-phosphate → 6,7-Dimethyl-8-(1-D-ribityl)lumazine + 2 H2O + Phosphate  (cytosol)
   Genes: WP_083643974.1 or WP_083645051.1 or (WP_083643974.1 and WP_083645051.1)

71. Riboflavin synthase, EC 2.5.1.9
   2 6,7-Dimethyl-8-(1-D-ribityl)lumazine → 4-(1-D-Ribitylamino)-5-aminouracil + Riboflavin  (cytosol)
   Genes: WP_083645051.1 or (WP_083643974.1 and WP_083645051.1)

72. Flavin reductase, EC 1.5.1.41
   H+ + NADPH + Riboflavin → NADP+ + Reduced riboflavin  (cytosol)
   Genes: WP_083643238.1

73. Riboflavin kinase, EC 2.7.1.26
   ATP + Riboflavin → ADP + FMN + H+  (cytosol)
   Genes: WP_083644165.1

74. FMN adenylyltransferase, EC 2.7.7.2
   ATP + FMN + H+ → FAD + Diphosphate  (cytosol)
   Genes: WP_083644165.1

75. FMN reductase, EC 1.5.1.42
   FMN + H+ + NADH → Reduced FMN + NAD+  (cytosol)
   Genes: WP_083643283.1

76. Erythrose 4-phosphate dehydrogenase, EC 1.2.1.72
   D-Erythrose 4-phosphate + H2O + NAD+ ⇌ 4-Phospho-D-erythronate + 2 H+ + NADH  (cytosol)
   Genes: WP_083642664.1 or WP_083643275.1

77. Erythronate 4-phosphate (4per) dehydrogenase, EC 1.1.1.290
   4-Phospho-D-erythronate + NAD+ ⇌ H+ + NADH + 2-Oxo-3-hydroxy-4-phosphobutanoate  (cytosol)

78. GDP diphosphokinase, EC 2.7.6.5
   ATP + GDP → AMP + H+ + Guanosine 3',5'-bis(diphosphate)  (cytosol)
   Genes: WP_083645036.1

79. Guanosine-3',5'-bis(diphosphate) 3'-diphosphatase, EC 3.1.7.2
   H2O + Guanosine 3',5'-bis(diphosphate) → GDP + Diphosphate  (cytosol)
   Genes: WP_083645024.1

80. Glutathione hydralase (periplasmic), EC 3.4.19, 3.4.19.13
   Reduced glutathione + H2O → Cys-Gly + L-Glutamate  (periplasm)
   Genes: WP_083642443.1

81. GTP cyclohydrolase I, EC 3.5.4.16
   GTP + H2O → 2-Amino-4-hydroxy-6-(erythro-1,2,3-trihydroxypropyl)dihydropteridine triphosphate + Formate + H+  (cytosol)
   Genes: WP_083645462.1 or WP_083645944.1

82. Dihydroneopterin triphosphate pyrophosphatase, EC 3.6.1.67
   2-Amino-4-hydroxy-6-(erythro-1,2,3-trihydroxypropyl)dihydropteridine triphosphate + H2O → Dihydroneopterin monophosphate + H+ + Diphosphate  (cytosol)
   Genes: WP_026934552.1 or WP_083644114.1 or WP_083644838.1

83. Dihydroneopterin monophosphate dephosphorylase, EC 3.6.1.-
   Dihydroneopterin monophosphate + H2O → Dihydroneopterin + Phosphate  (cytosol)
   Genes: WP_026934552.1 or WP_083644114.1 or WP_083644838.1

84. Dihydroneopterin aldolase reversible, EC 4.1.2.25
   Dihydroneopterin ⇌ 6-hydroxymethyl dihydropterin + Glycolaldehyde  (cytosol)
   Genes: WP_083643915.1 or WP_083644963.1

85. 6-hydroxymethyl-dihydropterin pyrophosphokinase, EC 2.7.6.3
   6-hydroxymethyl dihydropterin + ATP → 6-hydroxymethyl-dihydropterin pyrophosphate + AMP + H+  (cytosol)

86. GTP cyclohydrolase II (25drapp), EC 3.5.4.25
   GTP + 3 H2O → 2,5-Diamino-6-(ribosylamino)-4-(3H)-pyrimidinone 5'-phosphate + Formate + 2 H+ + Diphosphate  (cytosol)
   Genes: WP_083642737.1

87. Diaminohydroxyphosphoribosylaminopryrimidine deaminase (25drapp), EC 3.5.4.26
   2,5-Diamino-6-(ribosylamino)-4-(3H)-pyrimidinone 5'-phosphate + H+ + H2O → 5-Amino-6-(5'-phosphoribosylamino)uracil + Ammonium  (cytosol)
   Genes: WP_083643037.1

88. 5-amino-6-(5-phosphoribosylamino)uracil reductase, EC 1.1.1.193
   5-Amino-6-(5'-phosphoribosylamino)uracil + H+ + NADPH → 5-Amino-6-(5'-phosphoribitylamino)uracil + NADP+  (cytosol)
   Genes: WP_083643037.1 or (WP_083643974.1 and WP_083645051.1)

89. Pyrimidine phosphatase, EC 3.1.3.-
   5-Amino-6-(5'-phosphoribitylamino)uracil + H2O → 4-(1-D-Ribitylamino)-5-aminouracil + Phosphate  (cytosol)
   Genes: WP_083643974.1 and WP_083645051.1

90. GTP diphosphokinase, EC 2.7.6.5
   ATP + GTP → AMP + Guanosine 3'-diphosphate 5'-triphosphate + H+  (cytosol)
   Genes: WP_083645036.1

91. Guanosine 3'-diphosphate 5'-triphosphate 3'-diphosphatase, EC 3.1.7.2
   Guanosine 3'-diphosphate 5'-triphosphate + H2O → GTP + Diphosphate  (cytosol)
   Genes: WP_083645024.1

92. Isochorismate synthase, EC 5.4.4.2
   Chorismate ⇌ Isochorismate  (cytosol)
   Genes: WP_083642588.1

93. Lipoyl(octanoyl) transferase
   H+ + Octanoyl-ACP (n-C8:0ACP) → Acyl carrier protein + Octanoate (protein bound)  (cytosol)
   Genes: WP_083643547.1

94. Lipoate synthase
   [4Fe-4S] iron-sulfur cluster + 2 S-Adenosyl-L-methionine + H+ + NAD+ + Octanoate (protein bound) → [2Fe-2S] iron-sulfur cluster + 2 5'-Deoxyadenosine + 2 Fe2+ + Lipoate (protein bound) + 2 L-Methionine + NADH  (cytosol)
   Genes: WP_083643274.1

95. Biotin synthase
   [2Fe-2S] iron-sulfur cluster + S-Adenosyl-L-methionine + Dethiobiotin → [2Fe-1S] desulfurated iron-sulfur cluster + Biotin + 5'-Deoxyadenosine + H+ + L-Methionine  (cytosol)
   Genes: WP_083644225.1

96. ISC [2Fe-2S] regeneration
   [2Fe-1S] desulfurated iron-sulfur cluster + IscS with bound sulfur + IscU scaffold protein → 4 H+ + IscS sulfur acceptor protein + IscU with bound [2Fe-2S] cluster  (cytosol)

97. ISC Cysteine desulfuration
   L-Cysteine + IscS sulfur acceptor protein → L-Alanine + IscS with bound sulfur  (cytosol)
   Genes: WP_083643613.1 or WP_083645866.1

98. ISC [2Fe-2S] Transfer
   4 H+ + IscU with bound [2Fe-2S] cluster → [2Fe-2S] iron-sulfur cluster + IscU scaffold protein  (cytosol)

99. SUF [2Fe-2S] regeneration
   [2Fe-1S] desulfurated iron-sulfur cluster + ATP + H2O + SufBCD scaffold complex + SufSE with bound sulfur → ADP + 5 H+ + Phosphate + SufBCD with bound [2Fe-2S] cluster + SufSE sulfur acceptor complex  (cytosol)
   Genes: WP_083643763.1 and WP_083643764.1 and WP_083643765.1 and WP_083643767.1 and WP_083645984.1

100. SUF [2Fe-2S] Synthesis II
   ATP + FADH2 + 2 Fe2+ + H2O + SufBCD with bound [2Fe-2S] cluster + 2 SufSE with bound sulfur → ADP + FAD + 7 H+ + Phosphate + SufBCD with two bound [2Fe-2S] clusters + 2 SufSE sulfur acceptor complex  (cytosol)

101. SUF [4Fe-4S] Reduction
   FADH2 + 2 H+ + SufBCD with two bound [2Fe-2S] clusters → FAD + SufBCD with bound [4Fe-4S] cluster  (cytosol)
   Genes: WP_083643765.1 and WP_083643767.1 and WP_083645984.1

102. SUF [4Fe-4S] Transfer
   4 H+ + SufBCD with bound [4Fe-4S] cluster → [4Fe-4S] iron-sulfur cluster + SufBCD scaffold complex  (cytosol)

103. Iron-sulfur cluster damage (peroxide, spontaneous)
   2 [4Fe-4S] iron-sulfur cluster + 2 H+ + Hydrogen peroxide → 2 [3Fe-4S] damaged iron-sulfur cluster + 2 Fe3+ + 2 H2O  (cytosol)
   Genes: none (spontaneous)

104. Iron-sulfur cluster repair
   [3Fe-4S] damaged iron-sulfur cluster + Fe2+ → [4Fe-4S] iron-sulfur cluster  (cytosol)
   Genes: WP_083642941.1

105. SUF Cysteine desulfuration
   L-Cysteine + SufSE sulfur acceptor complex → L-Alanine + SufSE with bound sulfur  (cytosol)
   Genes: WP_083643763.1 and WP_083643764.1

106. 3-methyl-2-oxobutanoate hydroxymethyltransferase, EC 2.1.2.11
   3-Methyl-2-oxobutanoate + H2O + 5,10-Methylenetetrahydrofolate → 2-Dehydropantoate + 5,6,7,8-Tetrahydrofolate  (cytosol)
   Genes: WP_083645902.1

107. 2-dehydropantoate 2-reductase, EC 1.1.1.169
   2-Dehydropantoate + H+ + NADPH → NADP+ + (R)-Pantoate  (cytosol)
   Genes: WP_083642637.1 or WP_083642961.1 or WP_083643690.1

108. NAD diphosphatase, EC 3.6.1.9
   H2O + NAD+ → AMP + 2 H+ + NMN  (cytosol)
   Genes: WP_083643028.1

109. Nicotinamide-nucleotide adenylyltransferase, EC 2.7.7.18
   ATP + H+ + NMN → NAD+ + Diphosphate  (cytosol)
   Genes: WP_083644058.1

110. NAD kinase, EC 2.7.1.23
   ATP + NAD+ → ADP + H+ + NADP+  (cytosol)
   Genes: WP_083644461.1

111. NAD synthase (nh3), EC 6.3.1.5
   ATP + Deamino-NAD+ + Ammonium → AMP + H+ + NAD+ + Diphosphate  (cytosol)
   Genes: WP_083643340.1

112. Nmn hydrolysis, EC 3.1.3.5
   H2O + NMN → Phosphate + N Ribosylnicotinamide C11H15N2O5  (extracellular space)
   Genes: WP_083644873.1

113. Nicotinamidase, EC 3.5.1.19
   H2O + Nicotinamide → Nicotinate + Ammonium  (cytosol)
   Genes: WP_083643814.1

114. Nicotinic acid mononucleotide pyrophosphorylase, EC 6.3.4.21
   ATP + H2O + Nicotinate + 5-Phospho-alpha-D-ribose 1-diphosphate → ADP + Nicotinate D-ribonucleotide + Phosphate + Diphosphate  (cytosol)
   Genes: WP_083643815.1

115. O-succinylbenzoate-CoA synthase, EC 4.2.1.113
   2-Succinyl-6-hydroxy-2,4-cyclohexadiene-1-carboxylate → H2O + O-Succinylbenzoate  (cytosol)
   Genes: WP_083646116.1

116. O-succinylbenzoate-CoA ligase, EC 6.2.1.26
   ATP + CoA + O-Succinylbenzoate → AMP + Diphosphate + O-Succinylbenzoyl-CoA  (cytosol)
   Genes: WP_083644920.1

117. Naphthoate synthase, EC 4.1.3.36
   O-Succinylbenzoyl-CoA → CoA + 1,4-Dihydroxy-2-naphthoate  (cytosol)
   Genes: WP_083642572.1

118. Thiamine kinase, EC 2.7.1.89
   ATP + Thiamin → ADP + H+ + Thiamin monophosphate  (cytosol)

119. Thiamine-phosphate kinase, EC 2.7.4.16
   ATP + Thiamin monophosphate → ADP + Thiamine diphosphate  (cytosol)
   Genes: WP_083643769.1

Subsystem: Cofactor and Prosthetic Group Biosynthesis